4-hydroxyphenylacetate degradation in Vibrio nigripulchritudo

Class: Aromatic compound metabolism. Proteins placed by automatic annotation (unreviewed entries).

Other members. Genes: hpaC (VIBNI_B1951, U4KJ20)
